One subsystem of SRR22360838_bin.6 (ParkinsonLab/Chicken_microbiome), a genome-scale metabolic model of Candidatus Ureaplasma intestinipullorum: 5 reactions and 1 gene.
The model file names no subsystems; reactions are grouped by the subsystem or pathway that their identifiers have in BiGG, VMH, KEGG or MetaCyc, so a group may be only a fragment of its pathway.

1. alpha-D-Glucose 1-phosphate 1,6-phosphomutase, EC 5.4.2.2, 2.7.5.1
   Glucose-1-phosphate <-> D-glucose-6-phosphate  (cytosol)
   Genes: k141_3095_25847_24186

2. D-Ribose 1,5-phosphomutase, EC 5.4.2.2, 2.7.5.1
   Ribose 1-phosphate <-> ribose-5-phosphate  (cytosol)
   Genes: k141_3095_25847_24186

3. alpha-D-Hexose 1-phosphate 1,6-phosphomutase, EC 5.4.2.2, 2.7.5.1
   alpha-D-Hexose 1-phosphate <-> alpha-D-Hexose 6-phosphate  (cytosol)
   Genes: k141_3095_25847_24186

4. alpha-D-glucose 1,6-phosphomutase, EC 5.4.2.2, 2.7.5.1
   Glucose-1-phosphate <-> beta-D-Glucose 6-phosphate  (cytosol)
   Genes: k141_3095_25847_24186

5. D-Ribose 1,5-phosphomutase, EC 5.4.2.2, 2.7.5.1
   Ribose 1-phosphate <-> alpha-D-Ribose 5-phosphate  (cytosol)
   Genes: k141_3095_25847_24186

Subsystem: starch biosynthesis